# Dioxin degradation - Kitasatospora aureofaciens
KEGG pathway kau00621
Organism: Kitasatospora aureofaciens (Prokaryotes > Bacteria > Actinomycetota > Kitasatospora)
Derived from the reference map by orthology, which does not show that the pathway is active here.
Class: Metabolism > Xenobiotics biodegradation and metabolism

Reactions:
* 2-Hydroxy-2,4-pentadienoate => 4-Hydroxy-2-oxopentanoate. 2-Hydroxy-2,4-pentadienoate + H2O <=> 4-Hydroxy-2-oxopentanoate (R02601, EC 4.2.1.80). Catalysed by 2-keto-4-pentenoate hydratase: B6264_30500.
* 4-Hydroxy-2-oxopentanoate => Pyruvate + Acetaldehyde. Acetaldehyde + Pyruvate <=> 4-Hydroxy-2-oxopentanoate (R00750, EC 4.1.3.39). Catalysed by 4-hydroxy 2-oxovalerate aldolase: B6264_30510.
* Acetaldehyde => Acetyl-CoA. Acetaldehyde + CoA + NAD+ <=> Acetyl-CoA + NADH + H+ (R00228, EC 1.2.1.10). Catalysed by acetaldehyde dehydrogenase: B6264_30505.
* 2-Hydroxymuconate <=> gamma-Oxalocrotonate (R03966, EC 5.3.2.6). Catalysed by 4-oxalocrotonate tautomerase: B6264_05045.
